Organism: Promethearchaeota archaeon bin132, genome GCA_020343655.1 (Asgardarchaeota); 18 of 26 orthologous groups of one pathway present.

- AlaS, Alanyl-tRNA synthetase (COG0013; EC 6.1.1.7): JSV23_06320 (UCD00504.1, 982 aa)
  tRNA(Ala) + L-alanine + ATP = L-alanyl-tRNA(Ala) + AMP + diphosphate
- AsnS, Aspartyl/asparaginyl-tRNA synthetase (COG0017; EC 6.1.1.22): JSV23_05055 (UCD02381.1, 440 aa), JSV23_09595 (UCD01121.1, 433 aa)
  tRNA(Asn) + L-asparagine + ATP = L-asparaginyl-tRNA(Asn) + AMP + diphosphate + H(+)
- ArgS, Arginyl-tRNA synthetase (COG0018; EC 6.1.1.19): JSV23_09090 (UCD01026.1, 571 aa)
  tRNA(Arg) + L-arginine + ATP = L-arginyl-tRNA(Arg) + AMP + diphosphate
- CysS, Cysteinyl-tRNA synthetase (COG0215; EC 6.1.1.16): JSV23_08960 (UCD01001.1, 468 aa)
  tRNA(Cys) + L-cysteine + ATP = L-cysteinyl-tRNA(Cys) + AMP + diphosphate
- GatA, Asp-tRNAAsn/Glu-tRNAGln amidotransferase A subunit or related amidase (COG0154; EC 6.3.5.7): JSV23_04850 (UCD02341.1, 473 aa), JSV23_04855 (UCD02342.1, 487 aa), JSV23_09605 (UCD01123.1, 493 aa)
  L-glutamyl-tRNA(Gln) + L-glutamine + ATP + H2O = L-glutaminyl-tRNA(Gln) + L-glutamate + ADP + phosphate + H(+)
- GatB, Asp-tRNAAsn/Glu-tRNAGln amidotransferase B subunit (COG0064): JSV23_09610 (UCD01124.1, 489 aa)
- GatC, Asp-tRNAAsn/Glu-tRNAGln amidotransferase C subunit (COG0721): JSV23_02395 (UCD01890.1, 102 aa)
- GRS1, Glycyl-tRNA synthetase (COG0423; EC 6.1.1.14): JSV23_00705 (UCD01578.1, 497 aa)
  tRNA(Gly) + glycine + ATP = glycyl-tRNA(Gly) + AMP + diphosphate
- HisS, Histidyl-tRNA synthetase (COG0124; EC 6.1.1.21): JSV23_08580 (UCD00927.1, 450 aa)
  tRNA(His) + L-histidine + ATP = L-histidyl-tRNA(His) + AMP + diphosphate + H(+)
- LeuS, Leucyl-tRNA synthetase (COG0495; EC 6.1.1.4): JSV23_00485 (UCD01537.1, 926 aa), JSV23_02585 (UCD01925.1, 262 aa), JSV23_06730 (UCD00580.1, 245 aa)
  tRNA(Leu) + L-leucine + ATP = L-leucyl-tRNA(Leu) + AMP + diphosphate
- MetG, Methionyl-tRNA synthetase (COG0143; EC 6.1.1.10): JSV23_01050 (UCD01641.1, 685 aa)
  tRNA(Met) + L-methionine + ATP = L-methionyl-tRNA(Met) + AMP + diphosphate
- PheS, Phenylalanyl-tRNA synthetase alpha subunit (COG0016; EC 6.1.1.20): JSV23_02450 (UCD01900.1, 507 aa)
  tRNA(Phe) + L-phenylalanine + ATP = L-phenylalanyl-tRNA(Phe) + AMP + diphosphate + H(+)
- PheT, Phenylalanyl-tRNA synthetase beta subunit (COG0072; EC 6.1.1.20): JSV23_02500 (UCD01908.1, 550 aa)
  tRNA(Phe) + L-phenylalanine + ATP = L-phenylalanyl-tRNA(Phe) + AMP + diphosphate + H(+)
- ProS, Prolyl-tRNA synthetase (COG0442; EC 6.1.1.15): JSV23_05455 (UCD02457.1, 491 aa)
  tRNA(Pro) + L-proline + ATP = L-prolyl-tRNA(Pro) + AMP + diphosphate
- TrpS, Tryptophanyl-tRNA synthetase (COG0180; EC 6.1.1.2): JSV23_06055 (UCD00454.1, 361 aa)
  tRNA(Trp) + L-tryptophan + ATP = L-tryptophyl-tRNA(Trp) + AMP + diphosphate + H(+)
- TyrS, Tyrosyl-tRNA synthetase (COG0162; EC 6.1.1.1): JSV23_01000 (UCD01632.1, 367 aa)
  tRNA(Tyr) + L-tyrosine + ATP = L-tyrosyl-tRNA(Tyr) + AMP + diphosphate + H(+)
- ThrS, Threonyl-tRNA synthetase (COG0441; EC 6.1.1.3): JSV23_04950 (UCD02361.1, 686 aa)
  tRNA(Thr) + L-threonine + ATP = L-threonyl-tRNA(Thr) + AMP + diphosphate + H(+)
- ValS, Valyl-tRNA synthetase (COG0525; EC 6.1.1.9): JSV23_10870 (UCD01362.1, 915 aa)
  tRNA(Val) + L-valine + ATP = L-valyl-tRNA(Val) + AMP + diphosphate
Not found in this genome: AspS (COG0173), GlyS (COG0751), GlyQ (COG0752), IleS (COG0060), LysU (COG1190), LysS (COG1384), SerS (COG0172), SepRS (COG2024)

Pathway or system: Aminoacyl-tRNA synthetases.
